Glycolysis in Chimaeribacter arupi DSM 115072

Genome GCF_030582835.1 (Gammaproteobacteria); 12 of 18 orthologous groups present.

- Glk, Glucokinase (COG0837; EC 2.7.1.2): P0E69_RS05615 (WP_072933160.1, 322 aa)
- OxdD, Oxalate decarboxylase/archaeal phosphoglucose isomerase (COG2140; EC 5.3.1.9): P0E69_RS03320 (WP_304482872.1, 262 aa), P0E69_RS03325 (WP_304482873.1, 186 aa)
- PfkA, 6-phosphofructokinase, ATP- or PPi-dependent (COG0205; EC 2.7.1.11;EC 2.7.1.90): P0E69_RS19395 (WP_072931573.1, 320 aa)
- RbsK, 6-phosphofructokinase, ribokinase family (COG0524; EC 2.7.1.11): P0E69_RS00075 (WP_101827839.1, 311 aa), P0E69_RS00545 (WP_101827778.1, 310 aa), P0E69_RS00760 (WP_072927576.1, 644 aa), P0E69_RS03870 (WP_072932722.1, 308 aa), P0E69_RS10925 (WP_304482156.1, 298 aa), P0E69_RS14870 (WP_072926442.1, 434 aa), P0E69_RS19770 (WP_304482532.1, 308 aa)
- Fba, Fructose bisphosphate aldolase, class II (COG0191; EC 4.1.2.13): P0E69_RS03720 (WP_072932779.1, 359 aa), P0E69_RS10910 (WP_304482154.1, 90 aa), P0E69_RS14645 (WP_101834232.1, 284 aa)
- TpiA, Triosephosphate isomerase (COG0149; EC 5.3.1.1): P0E69_RS19385 (WP_072931577.1, 255 aa)
- GapA, Glyceraldehyde-3-phosphate dehydrogenase (COG0057; EC 1.2.1.12): P0E69_RS03710 (WP_072932784.1, 338 aa), P0E69_RS09910 (WP_072929868.1, 331 aa)
- Pgk, 3-phosphoglycerate kinase (COG0126; EC 2.7.2.3): P0E69_RS03715 (WP_072932782.1, 387 aa)
- GpmA, Phosphoglycerate mutase, BPG-dependent (COG0588; EC 5.4.2.11): P0E69_RS14030 (WP_072926185.1, 250 aa)
- GpmI, Phosphoglycerate mutase, BPG-independent (COG0696; EC 5.4.2.12): P0E69_RS19445 (WP_304482494.1, 514 aa)
- Eno, Enolase (COG0148; EC 4.2.1.11): P0E69_RS16270 (WP_072928962.1, 431 aa)
- PykF, Pyruvate kinase (COG0469; EC 2.7.1.40): P0E69_RS09255 (WP_072931056.1, 480 aa), P0E69_RS11540 (WP_072930916.1, 470 aa)
Not found in this genome: Hxk (COG5026), Pgi (COG0166), Pfk2 (COG4809), Fba1 (COG3588), FbaB (COG1830), ApgM (COG3635)
